Glycolysis in Achromobacter spanius

Class: Carbohydrate degradation. Proteins placed by automatic annotation (unreviewed entries).

Sub-pathway: D-glyceraldehyde 3-phosphate and glycerone phosphate from D-glucose
Step 2 of 4: glucose-6-phosphate isomerase (EC 5.3.1.9). Genes: pgi (CLM73_18590, A0A2S0IAB4), pgi (CLM73_24125, A0A2S0IDV8)
  alpha-D-glucose 6-phosphate = beta-D-fructose 6-phosphate [RHEA:11816]
Step 4 of 4: fructose-bisphosphate aldolase (EC 4.1.2.13). Genes: CLM73_21600 (A0A2S0IBT4)
  beta-D-fructose 1,6-bisphosphate = D-glyceraldehyde 3-phosphate + dihydroxyacetone phosphate [RHEA:14729]

Sub-pathway: D-glyceraldehyde 3-phosphate from glycerone phosphate
Step 1 of 1: triose-phosphate isomerase (EC 5.3.1.1). Genes: tpiA (CLM73_05550, A0A2S0I3J3)
  D-glyceraldehyde 3-phosphate = dihydroxyacetone phosphate [RHEA:18585]

Sub-pathway: pyruvate from D-glyceraldehyde 3-phosphate
Step 2 of 5: phosphoglycerate kinase (EC 2.7.2.3). Genes: pgk (CLM73_21760, A0A2S0IBU8)
  (2R)-3-phosphoglycerate + ATP = (2R)-3-phospho-glyceroyl phosphate + ADP [RHEA:14801]
Step 3 of 5: phosphoglycerate mutase (2,3-diphosphoglycerate-dependent) (EC 5.4.2.11); phosphoglycerate mutase (2,3-diphosphoglycerate-independent) (EC 5.4.2.12). Genes: gpmA (CLM73_26925, A0A2S0IEJ6)
  (2R)-2-phosphoglycerate = (2R)-3-phosphoglycerate [RHEA:15901]
Step 4 of 5: phosphopyruvate hydratase (EC 4.2.1.11). Genes: eno (CLM73_06775, A0A2S0I4B1)
  (2R)-2-phosphoglycerate = phosphoenolpyruvate + H2O [RHEA:10164]
Step 5 of 5: pyruvate kinase (EC 2.7.1.40). Genes: pyk (CLM73_04250, A0A2S0I330)
  pyruvate + ATP = phosphoenolpyruvate + ADP + H(+) [RHEA:18157]
